EMBL GEMs Sulfurimonas autotrophica DSM 16294: Amino acids and related molecules
Organism: Sulfurimonas autotrophica DSM 16294
11 reactions and 10 genes.
The model file names no subsystems; reactions are grouped by the subsystem or pathway that their identifiers have in BiGG, VMH, KEGG or MetaCyc, so a group may be only a fragment of its pathway.

reaction | equation | compartment | EC | gene rule | PMID
DHAD3: Dihydroxy acid dehydratase  2 3 dihydroxy 3 methylpentanoate | (R)-2,3-Dihydroxy-3-methylpentanoate => H2O + R 2 Oxo 3 methylpentanoate | cytosol | - | WP_013327792.1 | -
ILEDHr: Isoleucine dehydrogenase | H2O + L-Isoleucine + Nicotinamide adenine dinucleotide <=> H+ + Nicotinamide adenine dinucleotide - reduced + Ammonium + R 2 Oxo 3 methylpentanoate | cytosol | 1.4.1.20, 1.4.1.9 | - | -
IG3PS_1: Imidazole glycerol 3 phosphate synthase | L-Glutamine + 5-[(5-phospho-1-deoxyribulos-1-ylamino)methylideneamino]-1-(5-phosphoribosyl)imidazole-4-carboxamide => 5-Amino-1-(5-Phospho-D-ribosyl)imidazole-4-carboxamide + D-erythro-1-(Imidazol-4-yl)glycerol 3-phosphate + L-Glutamate + 2 H+ | cytosol | 2.4.2.-, 4.1.3.-, 4.3.2. | WP_013327945.1 | -
IGPDH_1: Imidazoleglycerol phosphate dehydratase | D-erythro-1-(Imidazol-4-yl)glycerol 3-phosphate + H+ => H2O + 3-(Imidazol-4-yl)-2-oxopropyl phosphate | cytosol | 4.2.1.19 | WP_013326953.1 | -
HSTPTr: Histidinol phosphate transaminase | L-Glutamate + 3-(Imidazol-4-yl)-2-oxopropyl phosphate => 2-Oxoglutarate + H+ + L-Histidinol phosphate | cytosol | 2.6.1.9 | WP_013327448.1 or WP_013327532.1 | -
ORNTAC_1: Ornithine transacetylase | N2-Acetyl-L-ornithine + L-Glutamate <=> N-Acetyl-L-glutamate + L Ornithine | cytosol | 2.3.1.35 | WP_013326382.1 | -
OCBT_1: Ornithine carbamoyltransferase | Carbamoyl phosphate + L Ornithine <=> L-Citrulline + H+ + Phosphate | cytosol | 2.1.3.3 | WP_013326159.1 | -
PRAMPC_1: Phosphoribosyl AMP cyclohydrolase | H+ + H2O + 1-(5-Phosphoribosyl)-AMP => 1-(5-Phosphoribosyl)-5-[(5-phosphoribosylamino)methylideneamino]imidazole-4-carboxamide | cytosol | 3.5.4.19 | WP_013327657.1 | -
PSP_D: PSP D | H2O + D-O-Phosphoserine => Phosphate + D-Serine | cytosol | 3.1.3.3 | WP_013327518.1 | -
METSR_S1: L methionine S oxide reductase  trdrd | Reduced thioredoxin + L Methionine S oxide => H2O + L-Methionine + Oxidized thioredoxin | cytosol | 1.8.4.13, 1.8.4.14 | WP_013325925.1 | -
METSR_S2: L methionine S oxide reductase  H2O2 | Hydrogen peroxide + L-Methionine => H2O + L Methionine S oxide | cytosol | - | WP_013325925.1 | -

Genes: WP_013327792.1, WP_013327448.1, WP_013327532.1, WP_013327945.1, WP_013326953.1, WP_013325925.1, WP_013326159.1, WP_013326382.1, WP_013327657.1, WP_013327518.1